Organism: Trema orientale. Proteins placed by automatic annotation (unreviewed entries).

Sub-pathway: S-adenosylmethioninamine from S-adenosyl-L-methionine
Step 1 of 1: adenosylmethionine decarboxylase (EC 4.1.1.50). Genes: TorRG33x02_327650 (A0A2P5BAP8), TorRG33x02_322530 (A0A2P5BFZ4), TorRG33x02_048440 (A0A2P5FNB4), TorRG33x02_021220 (A0A2P5FX21)
  S-adenosyl-L-methionine + H(+) = S-adenosyl 3-(methylsulfanyl)propylamine + CO2 [RHEA:15981]

Pathway: S-adenosylmethioninamine biosynthesis (amine and polyamine biosynthesis) in Trema orientale.
